EMBL GEMs Deinococcus deserti VCD115: Lysine metabolism
Organism: Deinococcus deserti VCD115
16 reactions and 7 genes.
The model file names no subsystems; reactions are grouped by the subsystem or pathway that their identifiers have in BiGG, VMH, KEGG or MetaCyc, so a group may be only a fragment of its pathway.

1. Lysine oxygenase (LYSMO), EC 1.13.12.2
   L-Lysine + O2 => CO2 + H+ + H2O + 5-Aminopentanamide  (cytosol)

2. APENTAMAH, EC 3.5.1.30
   H2O + 5-Aminopentanamide => 5-Aminopentanoate + Ammonia  (cytosol)
   Genes: WP_041227268.1

3. 5-aminopentanoate:2-oxoglutarate aminotransferase (APTNAT), EC 2.6.1.48
   2-Oxoglutarate + 5-Aminopentanoate <=> L-Glutamate + 5-Oxopentanoate  (cytosol)

4. 2 aminoadipate transaminase (AATA), EC 2.6.1.39
   L-Glutamate + 2 Oxoadipate <=> 2-Oxoglutarate + L 2 Aminoadipate  (cytosol)

5. D Lysine2 oxoglutarate aminotransferase (DLYSOXGAT)
   2-Oxoglutarate + D-Lysine <=> D-Glutamate + 6-Amino-2-oxohexanoate  (cytosol)

6. PPD2CSPp spontaneous cyclization reaction (AOXHEXCYCL)
   6-Amino-2-oxohexanoate <=> H2O + Delta1-Piperideine-2-carboxylate  (cytosol)

7. L PipecolateNADP 2 oxidoreductase (1PPDCRc), EC 1.5.1.21
   H+ + NADPH + Delta1-Piperideine-2-carboxylate => NADP+ + L-Pipecolate  (cytosol)

8. L Pipecolateoxygen 1 6 oxidoreductase (LPCOXc), EC 1.5.3.7
   O2 + L-Pipecolate => H+ + Hydrogen peroxide + 2,3,4,5-Tetrahydropyridine-2-carboxylate  (cytosol)

9. AAPSAS (AADSACYCL), EC 1.2.1.31, 1.4.1.18
   H+ + H2O + 2,3,4,5-Tetrahydropyridine-2-carboxylate <=> L 2 Aminoadipate 6 semialdehyde  (cytosol)

10. L-aminoadipate-semialdehyde dehydrogenase (NADH) (AASAD3), EC 1.2.1.31
   H2O + NAD+ + L 2 Aminoadipate 6 semialdehyde => 2 H+ + NADH + L 2 Aminoadipate  (cytosol)

11. Glutarate-semialdehyde:NAD+ oxidoreductase (OXPTNDH), EC 1.2.1.20
   H2O + NAD+ + 5-Oxopentanoate => 2 H+ + NADH + Glutarate  (cytosol)
   Genes: WP_012692997.1 or WP_012693695.1

12. Glutaryl-CoA synthetase (GLCOAS), EC 6.2.1.6
   ATP + CoA + Glutarate => ADP + Phosphate + Glutaryl-CoA  (cytosol)
   Genes: WP_012693199.1

13. Glutaryl-CoA dehydrogenase (citosol) (GLUTCOADHc), EC 1.3.99.7
   FAD + H+ + Glutaryl-CoA => Crotonoyl-CoA + CO2 + FADH2  (cytosol)
   Genes: WP_012695279.1

14. Lysine racemase (LYSRC), EC 5.1.1.9
   L-Lysine <=> D-Lysine  (cytosol)

15. 2 Oxoadipatelipoamde 2 oxidoreductase decarboxylating and acceptor succinylating (OXOADLR), EC 1.2.4.2
   H+ + 2 Oxoadipate + Lipoamide => CO2 + S-Glutaryldihydrolipoamide  (cytosol)
   Genes: WP_012694291.1

16. Glutaryl CoAdihydrolipoamide S succinyltransferase (GLCOASYNT), EC 2.3.1.61
   CoA + S-Glutaryldihydrolipoamide => Dihydrolipoamide + Glutaryl-CoA  (cytosol)
   Genes: WP_012694290.1